Organism: Mus musculus
Source: Rat Genome Database Pathway Ontology annotations
Evidence codes: ISO sequence orthology

Genes annotated directly (2):
- Map2k5 (mitogen-activated protein kinase kinase 5): ISO PMID:16376520
- Mapk7 (mitogen-activated protein kinase 7): ISO PMID:16376520

Pathway: altered Erk5 MAPK signaling pathway
Identifier: PW:0000604
Parent terms: is a altered mitogen activated protein kinase pathway; is a Erk5 MAPK signaling pathway
